A KEGG organism pathway
Organism: Erysipelotrichaceae bacterium I46 (Prokaryotes > Bacteria > other Bacillota > unclassified Erysipelotrichaceae)
Projected from a reference pathway through KEGG orthologs, so not all of it need apply to this organism.

Genes:
* A4V01_14255: recombinase RecJ [K07462; EC 3.1.-.-]
* A4V01_11645: single-stranded DNA-binding protein [K03111]
* A4V01_12895: single-stranded DNA-binding protein [K03111]
* A4V01_04550: single-stranded DNA-binding protein [K03111]
* A4V01_13830: single-stranded DNA-binding protein [K03111]
* A4V01_01865: DNA replication and repair protein RecF [K03629]
* A4V01_12585: DNA repair protein RecO [K03584]
* A4V01_01825: recombination protein RecR [K06187]
* A4V01_11580: DNA recombination/repair protein RecA [K03553]
* A4V01_09965: DNA polymerase I [K02335; EC 2.7.7.7]
* A4V01_14290: Holliday junction branch migration protein RuvA [K03550]
* A4V01_14285: Holliday junction branch migration DNA helicase RuvB [K03551; EC 5.6.2.4]
* A4V01_03845: AAA family ATPase [K03655; EC 5.6.2.4]
* A4V01_09015: DNA helicase RecG [K03655; EC 5.6.2.4]
* A4V01_03795: hypothetical protein [K03655; EC 5.6.2.4]
* A4V01_14485: conjugal transfer protein TraA [K03581; EC 3.1.11.5]
* A4V01_14355: DNA polymerase III subunit alpha [K02337; EC 2.7.7.7]
* A4V01_13105: hypothetical protein [K02337; EC 2.7.7.7]
* polC (A4V01_16155): PolC-type DNA polymerase III [K03763; EC 2.7.7.7]
* A4V01_01875: DNA polymerase III subunit beta [K02338; EC 2.7.7.7]
* A4V01_01835: DNA polymerase III, subunit gamma and tau [K02343; EC 2.7.7.7]
* A4V01_14420: DNA polymerase III subunit delta [K02340; EC 2.7.7.7]
* A4V01_01745: DNA polymerase III subunit delta [K02341; EC 2.7.7.7]
* A4V01_08830: primosomal protein N' [K04066; EC 5.6.2.4]

The pathway described above: Homologous recombination - Erysipelotrichaceae bacterium I46
KEGG pathway erb03440
Class: Genetic Information Processing > Replication and repair
